# Porphyrin metabolism - Fodinisporobacter ferrooxydans
KEGG pathway ffe00860
Organism: Fodinisporobacter ferrooxydans (Prokaryotes > Bacteria > Bacilli > Fodinisporobacter)
Derived from the reference map by orthology, which does not show that the pathway is active here.
Only part of this genome's gene assignments is listed here.
Class: Metabolism > Metabolism of cofactors and vitamins

Porphyrins are a group of chemical compounds with the backbone ring structure consisting of four linked pyrrole units. Metal complexes of porphyrins, as well as those of corrinoids with the one-carbon shorter ring structure, play important biological roles. They include iron-containing heme, magnesium-containing chlorophyll, nickel-containing coenzyme F430 and cobalt-containing cobamide (such as vitamin B12 coenzyme) as shown in this map.

Heme biosynthesis, plants and bacteria, glutamate => heme (module M00121, partly present)
1) L-Glutamate => L-Glutamyl-tRNA(Glu). Reaction R05578.
2) L-Glutamyl-tRNA(Glu) => (S)-4-Amino-5-oxopentanoate. L-Glutamyl-tRNA(Glu) + NADPH + H+ <=> (S)-4-Amino-5-oxopentanoate + tRNA(Glu) + NADP+ (R04109, EC 1.2.1.70). Catalysed by glutamyl-tRNA reductase: hemA (LSG31_20355).
3) (S)-4-Amino-5-oxopentanoate => 5-Aminolevulinate. Reaction R02272.
4) 5-Aminolevulinate => Porphobilinogen. 2 5-Aminolevulinate <=> Porphobilinogen + 2 H2O (R00036, EC 4.2.1.24). Catalysed by porphobilinogen synthase: hemB (LSG31_20330).
5) Porphobilinogen => Hydroxymethylbilane. 4 Porphobilinogen + H2O <=> Hydroxymethylbilane + 4 Ammonia (R00084, EC 2.5.1.61). Catalysed by hydroxymethylbilane synthase: hemC (LSG31_20340).
6) Hydroxymethylbilane => Uroporphyrinogen III. Hydroxymethylbilane <=> Uroporphyrinogen III + H2O (R03165, EC 4.2.1.75). Catalysed by uroporphyrinogen III methyltransferase / synthase: cobA (LSG31_20335).
7) Uroporphyrinogen III => Coproporphyrinogen III. Uroporphyrinogen III <=> Coproporphyrinogen III + 4 CO2 (R03197, EC 4.1.1.37). Catalysed by uroporphyrinogen decarboxylase: hemE (LSG31_05635).
8) Coproporphyrinogen III => Protoporphyrinogen IX. Coproporphyrinogen III + 2 S-Adenosyl-L-methionine <=> Protoporphyrinogen IX + 2 CO2 + 2 L-Methionine + 2 5'-Deoxyadenosine (R06895, EC 1.3.98.3). Catalysed by oxygen-independent coproporphyrinogen III oxidase: hemZ (LSG31_12690).
9) Protoporphyrinogen IX => Protoporphyrin. Protoporphyrinogen IX + 3 Oxygen <=> Protoporphyrin + 3 Hydrogen peroxide (R03222, EC 1.3.3.4). Catalysed by protoporphyrinogen/coproporphyrinogen III oxidase: hemG (LSG31_05625).
10) Protoporphyrin => Heme. Protoporphyrin + Fe2+ <=> Heme + 2 H+ (R00310, EC 4.98.1.1). Catalysed by protoporphyrin/coproporphyrin ferrochelatase: hemH (LSG31_05630).

Cobalamin biosynthesis, cobyrinate a,c-diamide => cobalamin (module M00122, partly present)
1) Cob(II)yrinate a,c diamide => Adenosyl cobyrinate a,c diamide. 2 ATP + 2 Cob(II)yrinate a,c diamide + [Reduced NADPH---hemoprotein reductase] <=> 2 Triphosphate + 2 Adenosyl cobyrinate a,c diamide + [Oxidized NADPH---hemoprotein reductase] (R12184, EC 2.5.1.17). Catalysed by cob(I)alamin adenosyltransferase: cobO (LSG31_18330).
2) Adenosyl cobyrinate a,c diamide => Adenosyl cobyrinate hexaamide. Reaction R05225.
3) Adenosyl cobyrinate hexaamide => Adenosyl cobinamide. ATP + Adenosyl cobyrinate hexaamide + (R)-1-Aminopropan-2-ol <=> ADP + Orthophosphate + Adenosyl cobinamide (R07302, EC 6.3.1.10). Catalysed by adenosylcobinamide-phosphate synthase: cbiB (LSG31_18300).
4) Adenosyl cobinamide => Adenosyl cobinamide phosphate. Adenosyl cobinamide + ATP <=> Adenosyl cobinamide phosphate + ADP (R05221, EC 2.7.1.156). Catalysed by adenosylcobinamide kinase / adenosylcobinamide-phosphate guanylyltransferase: cobU (LSG31_18320). Alternatively: Adenosyl cobinamide + GTP <=> Adenosyl cobinamide phosphate + GDP (R06558, EC 2.7.1.156). Catalysed by adenosylcobinamide kinase / adenosylcobinamide-phosphate guanylyltransferase: cobU.
- Alternative to steps 3-4: Adenosyl cobyrinate hexaamide => Adenosyl cobinamide phosphate. Adenosyl cobyrinate hexaamide + D-1-Aminopropan-2-ol O-phosphate + ATP <=> Adenosyl cobinamide phosphate + ADP + Orthophosphate (R06529, EC 6.3.1.10). Catalysed by adenosylcobinamide-phosphate synthase: cbiB.
5) Adenosyl cobinamide phosphate => Adenosine-GDP-cobinamide. Adenosyl cobinamide phosphate + GTP <=> Adenosine-GDP-cobinamide + Diphosphate (R05222, EC 2.7.7.62). Catalysed by adenosylcobinamide kinase / adenosylcobinamide-phosphate guanylyltransferase: cobU.
6) New starting compound: Dimethylbenzimidazole => N1-(5-Phospho-alpha-D-ribosyl)-5,6-dimethylbenzimidazole. Nicotinate D-ribonucleotide + Dimethylbenzimidazole <=> Nicotinate + N1-(5-Phospho-alpha-D-ribosyl)-5,6-dimethylbenzimidazole + H+ (R04148, EC 2.4.2.21). Catalysed by nicotinate-nucleotide--dimethylbenzimidazole phosphoribosyltransferase: cobT (LSG31_06355), cobT (LSG31_18240).
7) N1-(5-Phospho-alpha-D-ribosyl)-5,6-dimethylbenzimidazole => alpha-Ribazole. Reaction R04594.
8) Adenosine-GDP-cobinamide + alpha-Ribazole => Cobamide coenzyme. Cobamide coenzyme + GMP <=> Adenosine-GDP-cobinamide + alpha-Ribazole (R05223, EC 2.7.8.26). Catalysed by adenosylcobinamide-GDP ribazoletransferase: cobS (LSG31_18315).

Heme biosynthesis, bacteria, glutamyl-tRNA => coproporphyrin III => heme (module M00926, partly present)
1) L-Glutamyl-tRNA(Glu) => (S)-4-Amino-5-oxopentanoate. Reaction R04109 (hemA), as in step 2 of module M00121.
2) (S)-4-Amino-5-oxopentanoate => 5-Aminolevulinate. Reaction R02272.
3) 5-Aminolevulinate => Porphobilinogen. Reaction R00036 (hemB), as in step 4 of module M00121.
4) Porphobilinogen => Hydroxymethylbilane. Reaction R00084 (hemC), as in step 5 of module M00121.
5) Hydroxymethylbilane => Uroporphyrinogen III. Reaction R03165 (cobA), as in step 6 of module M00121.
6) Uroporphyrinogen III => Coproporphyrinogen III. Reaction R03197 (hemE), as in step 7 of module M00121.
7) Coproporphyrinogen III => Coproporphyrin III. Coproporphyrinogen III + 3 Oxygen <=> Coproporphyrin III + 3 Hydrogen peroxide (R04178, EC 1.3.3.15). Catalysed by protoporphyrinogen/coproporphyrinogen III oxidase: hemG.
8) Coproporphyrin III => Fe-coproporphyrin III. Fe-coproporphyrin III + 2 H+ <=> Coproporphyrin III + Fe2+ (R11329, EC 4.99.1.9). Catalysed by protoporphyrin/coproporphyrin ferrochelatase: hemH.
9) Fe-coproporphyrin III => Heme. Reaction R11522.

Further reactions
- Uroporphyrinogen III => Precorrin 2. 2 S-Adenosyl-L-methionine + Uroporphyrinogen III <=> 2 S-Adenosyl-L-homocysteine + Precorrin 2 (R03194, EC 2.1.1.107). Catalysed by uroporphyrinogen III methyltransferase / synthase: cobA.
- Cobalt-sirohydrochlorin => Cobalt-factor III. Cobalt-sirohydrochlorin + S-Adenosyl-L-methionine <=> Cobalt-factor III + S-Adenosyl-L-homocysteine (R05808, EC 2.1.1.151). Catalysed by precorrin-2/cobalt-factor-2 C20-methyltransferase: cobI (LSG31_18260).
- Cobalt-factor III => Cobalt-precorrin 4. S-Adenosyl-L-methionine + Cobalt-factor III + Reduced acceptor <=> S-Adenosyl-L-homocysteine + Cobalt-precorrin 4 + Acceptor (R11580, EC 2.1.1.272). Catalysed by cobalt-factor III methyltransferase: cobJ (LSG31_18285).
- Cobalt-precorrin 4 => Cobalt-precorrin 5A. Cobalt-precorrin 4 + S-Adenosyl-L-methionine <=> Cobalt-precorrin 5A + S-Adenosyl-L-homocysteine (R05810, EC 2.1.1.271). Catalysed by precorrin-4/cobalt-precorrin-4 C11-methyltransferase: cobM (LSG31_18255).
- Cobalt-precorrin 6 => Cobalt-dihydro-precorrin 6. Cobalt-precorrin 6 + NADH + H+ <=> Cobalt-dihydro-precorrin 6 + NAD+ (R05812, EC 1.3.1.106). Catalysed by precorrin-6A/cobalt-precorrin-6A reductase: cobK (LSG31_18280).
- Cobalt-dihydro-precorrin 6 => Cobalt-precorrin 7. Cobalt-dihydro-precorrin 6 + S-Adenosyl-L-methionine <=> Cobalt-precorrin 7 + S-Adenosyl-L-homocysteine + CO2 (R07774, EC 2.1.1.196). Catalysed by precorrin-6B C5,15-methyltransferase / cobalt-precorrin-6B C5,C15-methyltransferase: cbiE (LSG31_18265).
- Cobalt-precorrin 7 => Cobalt-precorrin 8. Cobalt-precorrin 7 + S-Adenosyl-L-methionine <=> Cobalt-precorrin 8 + S-Adenosyl-L-homocysteine (R07775, EC 2.1.1.289). Catalysed by precorrin-6B C5,15-methyltransferase / cobalt-precorrin-6B C5,C15-methyltransferase: cbiE.
- Precorrin 2 => Precorrin 3A. S-Adenosyl-L-methionine + Precorrin 2 <=> S-Adenosyl-L-homocysteine + Precorrin 3A + H+ (R03948, EC 2.1.1.130). Catalysed by precorrin-2/cobalt-factor-2 C20-methyltransferase: cobI.
- Precorrin 4 => Precorrin 5. S-Adenosyl-L-methionine + Precorrin 4 <=> S-Adenosyl-L-homocysteine + Precorrin 5 (R05181, EC 2.1.1.133). Catalysed by precorrin-4/cobalt-precorrin-4 C11-methyltransferase: cobM.
- Precorrin 6X => Precorrin 6Y. Precorrin 6Y + NADP+ <=> Precorrin 6X + NADPH + H+ (R05150, EC 1.3.1.54). Catalysed by precorrin-6A/cobalt-precorrin-6A reductase: cobK.
- Precorrin 6Y => Precorrin 8X. 2 S-Adenosyl-L-methionine + Precorrin 6Y <=> 2 S-Adenosyl-L-homocysteine + Precorrin 8X + CO2 (R05149, EC 2.1.1.132). Catalysed by precorrin-6B C5,15-methyltransferase / cobalt-precorrin-6B C5,C15-methyltransferase: cbiE.
- Fe-coproporphyrin III => Heme. Fe-coproporphyrin III + 2 S-Adenosyl-L-methionine <=> Heme + 2 CO2 + 2 5'-Deoxyadenosine + 2 L-Methionine (R12002, EC 1.3.98.6). Catalysed by AdoMet-dependent heme synthase: LSG31_07530.
- Cob(I)yrinate a,c diamide => Adenosyl cobyrinate a,c diamide. Cob(I)yrinate a,c diamide + ATP <=> Adenosyl cobyrinate a,c diamide + Triphosphate (R05220, EC 2.5.1.17). Catalysed by cob(I)alamin adenosyltransferase: cobO.
- Uroporphyrinogen I => Coproporphyrinogen I. Uroporphyrinogen I <=> Coproporphyrinogen I + 4 CO2 (R04972, EC 4.1.1.37). Catalysed by uroporphyrinogen decarboxylase: hemE.
- Bilirubin beta-diglucuronide => D-Urobilinogen. Bilirubin beta-diglucuronide + 2 H2O + 3 Reduced acceptor <=> D-Urobilinogen + 2 D-Glucuronate + 3 Acceptor (R04979, EC 3.2.1.31). Catalysed by beta-glucuronidase: uidA (LSG31_15555).
- Cob(I)alamin => Cobamide coenzyme. ATP + Cob(I)alamin <=> Triphosphate + Cobamide coenzyme (R01492, EC 2.5.1.17). Catalysed by cob(I)alamin adenosyltransferase: cobO.
- L-Threonine O-3-phosphate => D-1-Aminopropan-2-ol O-phosphate. L-Threonine O-3-phosphate <=> D-1-Aminopropan-2-ol O-phosphate + CO2 (R06530, EC 4.1.1.81). Catalysed by threonine-phosphate decarboxylase: cobD (LSG31_18325).
- Cobinamide => Adenosyl cobinamide. ATP + Cobinamide <=> Triphosphate + Adenosyl cobinamide (R07268, EC 2.5.1.17). Catalysed by cob(I)alamin adenosyltransferase: cobO.
